A KEGG organism pathway
Organism: Oryzias melastigma (Indian medaka) (Eukaryotes > Animals > Fishes > other Teleostei)
The steps and any description are KEGG's general ones. This genome's genes are matched to them by orthology.

[Genes]
  112143153: C-C chemokine receptor type 5-like [K04180]
  112147558: C-X-C chemokine receptor type 4 isoform X2 [K04189]
  cxcr4b (112154780): C-X-C chemokine receptor type 4b [K04189]
  cd4-1 (112143674): CD4-1 molecule [K06454]

The pathway described above: Virion - Human immunodeficiency virus - Oryzias melastigma (Indian medaka)
KEGG pathway oml03260
Class: Genetic Information Processing > Information processing in viruses
